Organism: Cicer arietinum ICC4958
Source: Carietinum_icc4958Cyc enzyme list, placed on PMN pathways by enzyme name (computationally predicted pathway/genome database)

Steps:
1. L-quinate + (E)-4-coumaroyl-CoA => trans-5-O-(4-coumaroyl)-D-quinate + coenzyme A (EC 2.3.1.133)
   no enzyme is linked to this step in the database
2. shikimate + (E)-4-coumaroyl-CoA => 4-coumaroylshikimate + coenzyme A (EC 2.3.1.133)
   enzyme: shikimate O-hydroxycinnamoyltransferase, encoded by Ca_14384, Ca_14887, Ca_14888, Ca_15360, Ca_03418, Ca_17408, Ca_17409, Ca_20856, Ca_20857, Ca_05079, Ca_05080, Ca_12548, Ca_12550, Ca_22981
3. 4-coumaroylshikimate + NADPH + dioxygen + H+ => 5-O-caffeoylshikimate + NADP+ + H2O (EC 1.14.13.36)
   no enzyme is linked to this step in the database
4. 5-O-caffeoylshikimate + coenzyme A => (E)-caffeoyl-CoA + shikimate (EC 2.3.1)
   enzyme: caffeoyl-CoA:shikimate O-(hydroxycinnamoyl)transferase, encoded by Ca_14383
5. H+ + trans-5-O-(4-coumaroyl)-D-quinate + dioxygen + NADPH => chlorogenate + H2O + NADP+ (EC 1.14.13.36)
   no enzyme is linked to this step in the database
   follows step 1
6. chlorogenate + coenzyme A <=> (E)-caffeoyl-CoA + L-quinate (EC 2.3.1)
   enzyme: hydroxycinnamoyl CoA quinate transferase, encoded by Ca_07679
7. S-adenosyl-L-methionine + (E)-caffeoyl-CoA => H+ + feruloyl-CoA + S-adenosyl-L-homocysteine (EC 2.1.1.104)
   enzyme: caffeoyl-CoA O-methyltransferase, encoded by Ca_01697, Ca_15670, Ca_16869, Ca_20859, Ca_20861, Ca_23117
   follows step 4

Genes (22): Ca_14384, Ca_14887, Ca_14888, Ca_15360, Ca_03418, Ca_17408, Ca_17409, Ca_20856, Ca_20857, Ca_05079, Ca_05080, Ca_12548, Ca_12550, Ca_22981, Ca_14383, Ca_07679, Ca_01697, Ca_15670, Ca_16869, Ca_20859, Ca_20861, Ca_23117

This is the pathway chlorogenic acid biosynthesis I

Identifier: PWY-6039
Pathway class: Cinnamate Biosynthesis
Linked pathways: (E)-4-coumaroyl-CoA -> phenylpropanoid biosynthesis, initial reactions
Evidence in the reference record: computational

Summary (from the reference record of this pathway):
Chlorogenic acids (CGAs) are a group of soluble phenolic compounds that are produced by a variety of plants, including Coffea canephora (robusta coffee). CGAs include esters formed between certain hydroxycinnamic acids and quinate or its derivative shikimate. The most common CGA compound is 5-caffeoylquinate (5-CQA) [PMID 17333503]. Other main groups of CGAs identified in green coffee beans include other CQA isomers, as well as dicaffeoylquinic and feruloylquinic acid isomers [PMID 12861362]. CGAs fulfil various physiological roles in plants. For example, they are known to be involved in the protection of plants from abiotic stresses such as UV damage and in increased resistance to bacterial infections [PMID 15107863]. Biosynthesis of 5-CQA can be catalyzed by the cytochrome P450 enzyme, CYP98A36. However, that enzyme can only hydroxylate the chlorogenic acid precursor 4-coumaroyl quinate. Another enzyme, CYP98A35, is able to metabolize both 4-coumaroyl quinate and 4-coumaroylshikimate with the same efficiency. CGA biosynthesis and accumulation occurred mainly in the shoot tip and in the phloem of the vascular bundles. The biosynthetic activity of chlorogenic acids was clearly reduced in ripening and ripe seeds, especially in Coffea canephora [PMID 18069248]. An alternate pathway for CGA biosynthesis is described in chlorogenic acid biosynthesis II.
